Urea degradation in Rhodopseudomonas rhenobacensis

Class: Nitrogen metabolism. Proteins placed by automatic annotation (unreviewed entries).

Sub-pathway: CO(2) and NH(3) from urea (urease route)
Step 1 of 1: urease (EC 3.5.1.5). Genes: ureC (HNR60_004765, A0A7W7Z8X7), ureA (HNR60_004769, A0A7W8E0Z6), ureB (HNR60_004768, A0A7W8E1B0)
  urea + 2 H2O + H(+) = hydrogencarbonate + 2 NH4(+) [RHEA:20557]
